MapMan bin: Solute transport > carrier-mediated transport > CPA superfamily > CPA-1 family > proton:lithium/sodium cation antiporter (SOS1)
Species: Actinidia chinensis
Database: MapMan bin assignment (PLAZA 5.0)
Identifier: 24.2.8.1.2
Parent bin: Solute transport > carrier-mediated transport > CPA superfamily > CPA-1 family

Genes assigned to this bin (1):
- Actinidia12429
